# Monobactam biosynthesis - Brevibacillus laterosporus
KEGG pathway blr00261
Organism: Brevibacillus laterosporus (Prokaryotes > Bacteria > Bacilli > Brevibacillus)
Genes are placed on KEGG's reference pathway by orthology. The organism may not use every step.
Class: Metabolism > Biosynthesis of other secondary metabolites

[Reactions]
- L-Aspartate => 4-Phospho-L-aspartate. ATP + L-Aspartate <=> ADP + 4-Phospho-L-aspartate (R00480, EC 2.7.2.4). Catalysed by aspartate kinase: BRLA_c011680, BRLA_c032410, BRLA_c045030.
- Sulfate => Adenylyl sulfate. ATP + Sulfate <=> Diphosphate + Adenylyl sulfate (R00529, EC 2.7.7.4). Catalysed by sulfate adenylyltransferase: BRLA_c010920.
- Pyruvate + L-Aspartate 4-semialdehyde => (2S,4S)-4-Hydroxy-2,3,4,5-tetrahydrodipicolinate. L-Aspartate 4-semialdehyde + Pyruvate <=> (2S,4S)-4-Hydroxy-2,3,4,5-tetrahydrodipicolinate + H2O (R10147, EC 4.3.3.7). Catalysed by 4-hydroxy-tetrahydrodipicolinate synthase: BRLA_c032400.
- (2S,4S)-4-Hydroxy-2,3,4,5-tetrahydrodipicolinate => 2,3,4,5-Tetrahydrodipicolinate. 2,3,4,5-Tetrahydrodipicolinate + NAD+ + H2O <=> (2S,4S)-4-Hydroxy-2,3,4,5-tetrahydrodipicolinate + NADH + H+ (R04198, EC 1.17.1.8). Catalysed by 4-hydroxy-tetrahydrodipicolinate reductase: BRLA_c019460.
- (2S,4S)-4-Hydroxy-2,3,4,5-tetrahydrodipicolinate => 2,3,4,5-Tetrahydrodipicolinate. 2,3,4,5-Tetrahydrodipicolinate + NADP+ + H2O <=> (2S,4S)-4-Hydroxy-2,3,4,5-tetrahydrodipicolinate + NADPH + H+ (R04199, EC 1.17.1.8). Catalysed by 4-hydroxy-tetrahydrodipicolinate reductase: BRLA_c019460.

[Other genes on the map]
- BRLA_c032420: aspartate-semialdehyde dehydrogenase [K00133; EC 1.2.1.11]
